Cofactor and Prosthetic Group Biosynthesis in Monashia flava MUSC 78
Subsystem of EMBL GEMs Monashia flava MUSC 78, a genome-scale metabolic model of Monashia flava MUSC 78. It holds 108 reactions and 83 genes.
The model file names no subsystems; reactions are grouped by the subsystem or pathway that their identifiers have in BiGG, VMH, KEGG or MetaCyc, so a group may be only a fragment of its pathway.

- 5-amino-1-(5-phospho-D-ribosyl)imidazole + H2O => 4-Amino-2-methyl-5-phosphomethylpyrimidine + 2 Formate + 4 H+ in the cytosol. 4-amino-2-methyl-5-phosphomethylpyrimidine synthetase, encoded by WP_076259037.1.
- 4-Amino-2-methyl-5-phosphomethylpyrimidine + ATP => 2-Methyl-4-amino-5-hydroxymethylpyrimidine diphosphate + ADP in the cytosol. Phosphomethylpyrimidine kinase (EC 2.7.4.7), encoded by WP_076259036.1.
- 2-Methyl-4-amino-5-hydroxymethylpyrimidine diphosphate + 4-Methyl-5-(2-phosphoethyl)-thiazole + H+ => Diphosphate + Thiamin monophosphate in the cytosol. Thiamine-phosphate diphosphorylase (EC 2.5.1.3), encoded by WP_076259026.1 or WP_076259036.1.
- ATP + Thiamin monophosphate => ADP + Thiamine diphosphate in the cytosol. Thiamine-phosphate kinase (EC 2.7.4.16), encoded by WP_076259965.1.
- 2-Oxoglutarate + H+ + Thiamine diphosphate => CO2 + Succinate semialdehyde-thiamin diphosphate anion in the cytosol. 2-oxoglutarate decarboxylase (EC 4.1.1.71), encoded by WP_076260618.1.
- Isochorismate + Succinate semialdehyde-thiamin diphosphate anion => 2-Succinyl-6-hydroxy-2,4-cyclohexadiene-1-carboxylate + Pyruvate + Thiamine diphosphate in the cytosol. 2-succinyl-6-hydroxy-2,4-cyclohexadiene 1-carboxylate synthase, encoded by WP_076260618.1.
- 2-Succinyl-6-hydroxy-2,4-cyclohexadiene-1-carboxylate => H2O + O-Succinylbenzoate in the cytosol. O-succinylbenzoate-CoA synthase (EC 4.2.1.113), encoded by WP_076260421.1.
- ATP + CoA + O-Succinylbenzoate => AMP + Diphosphate + O-Succinylbenzoyl-CoA in the cytosol. O-succinylbenzoate-CoA ligase (EC 6.2.1.26), encoded by WP_083707111.1.
- O-Succinylbenzoyl-CoA => CoA + 1,4-Dihydroxy-2-naphthoate in the cytosol. Naphthoate synthase (EC 4.1.3.36), encoded by WP_076260426.1.
- 1,4-Dihydroxy-2-naphthoate + All-trans-Octaprenyl diphosphate => 2-Demethylmenaquinone 8 + CO2 + H+ + Diphosphate in the cytosol. 1,4-dihydroxy-2-naphthoate octaprenyltransferase, encoded by WP_076260436.1.
- 2-Demethylmenaquinone 8 + S-Adenosyl-L-methionine => S-Adenosyl-L-homocysteine + H+ + Menaquinone 8 in the cytosol. S-adenosylmethione:2-demethylmenaquinone methyltransferase, encoded by WP_076258551.1 or WP_083707333.1.
- Glyceraldehyde 3-phosphate + H+ + Pyruvate => CO2 + 1-deoxy-D-xylulose 5-phosphate in the cytosol. 1-deoxy-D-xylulose 5-phosphate synthase (EC 2.2.1.7), no gene assigned.
- 1-deoxy-D-xylulose 5-phosphate + H+ + NADPH => 2-C-methyl-D-erythritol 4-phosphate + NADP+ in the cytosol. 1-deoxy-D-xylulose reductoisomerase (EC 1.1.1.267), encoded by WP_076264178.1.
- 2-C-methyl-D-erythritol 4-phosphate + CTP + H+ => 4-(cytidine 5'-diphospho)-2-C-methyl-D-erythritol + Diphosphate in the cytosol. 2-C-methyl-D-erythritol 4-phosphate cytidylyltransferase (EC 2.7.7.60), encoded by WP_076261796.1.
- 4-(cytidine 5'-diphospho)-2-C-methyl-D-erythritol + ATP => 2-phospho-4-(cytidine 5'-diphospho)-2-C-methyl-D-erythritol + ADP + H+ in the cytosol. 4-(cytidine 5'-diphospho)-2-C-methyl-D-erythritol kinase (EC 2.7.1.148), encoded by WP_076259581.1.
- 2-phospho-4-(cytidine 5'-diphospho)-2-C-methyl-D-erythritol => 2-C-methyl-D-erythritol 2,4-cyclodiphosphate + CMP in the cytosol. 2-C-methyl-D-erythritol 2,4-cyclodiphosphate synthase (EC 4.6.1.12), encoded by WP_076261799.1.
- 2-C-methyl-D-erythritol 2,4-cyclodiphosphate + NADH => 1-hydroxy-2-methyl-2-(E)-butenyl 4-diphosphate + H2O + NAD+ in the cytosol. 2C-methyl-D-erythritol 2,4 cyclodiphosphate dehydratase, encoded by WP_076263221.1.
- H+ + 1-hydroxy-2-methyl-2-(E)-butenyl 4-diphosphate + NADH => Dimethylallyl diphosphate + H2O + NAD+ in the cytosol. 1-hydroxy-2-methyl-2-(E)-butenyl 4-diphosphate reductase (dmpp) (EC 1.17.1.2), encoded by WP_076261106.1 or WP_076262686.1.
- Dimethylallyl diphosphate + Isopentenyl diphosphate => Geranyl diphosphate + Diphosphate in the cytosol. Dimethylallyltranstransferase (EC 2.5.1.1), encoded by WP_076260384.1.
- Geranyl diphosphate + Isopentenyl diphosphate => Farnesyl diphosphate + Diphosphate in the cytosol. Geranyltranstransferase (EC 2.5.1.10), encoded by WP_076260384.1 or WP_083707045.1.
- Farnesyl diphosphate + 5 Isopentenyl diphosphate => All-trans-Octaprenyl diphosphate + 5 Diphosphate in the cytosol. Octaprenyl pyrophosphate synthase (EC 2.5.1.90), encoded by WP_076260384.1.
- Isopentenyl diphosphate <=> Dimethylallyl diphosphate in the cytosol. Isopentenyl-diphosphate D-isomerase (EC 5.3.3.2), encoded by WP_083706926.1.
- H+ + 1-hydroxy-2-methyl-2-(E)-butenyl 4-diphosphate + NADH => H2O + Isopentenyl diphosphate + NAD+ in the cytosol. 1-hydroxy-2-methyl-2-(E)-butenyl 4-diphosphate reductase (ipdp) (EC 1.17.1.2), encoded by WP_076261106.1 or WP_076262686.1.
- ATP + L-Cysteine + 1-deoxy-D-xylulose 5-phosphate + L-Tyrosine => 4-Methyl-5-(2-phosphoethyl)-thiazole + L-Alanine + AMP + CO2 + H+ + H2O + Diphosphate + 4-Hydroxy-benzyl alcohol in the cytosol. Thiazole phosphate synthesis, encoded by WP_076259028.1 or WP_076259030.1 or WP_076259032.1.
- L-Alanine + Pyridoxal 5'-phosphate => Pyridoxamine 5'-phosphate + Pyruvate in the cytosol. Alanine transaminase, no gene assigned.
- H2O + Pyridoxamine 5'-phosphate => Phosphate + Pyridoxamine in the cytosol. Hypothetical enyme (EC 3.1.3.74), encoded by WP_076262457.1.
- ATP + Pyridoxamine => ADP + H+ + Pyridoxamine 5'-phosphate in the cytosol. Pyridoxamine kinase (EC 2.7.1.35), encoded by WP_076260057.1.
- H2O + O2 + Pyridoxamine 5'-phosphate => Hydrogen peroxide + Ammonium + Pyridoxal 5'-phosphate in the cytosol. Pyridoxamine 5'-phosphate oxidase (EC 1.4.3.5), encoded by WP_076263733.1.
- H2O + Pyridoxal 5'-phosphate => Phosphate + Pyridoxal in the cytosol. Pyridoxal 5-phosphate phosphatase (EC 3.1.3.74), encoded by WP_076259897.1 or WP_076260057.1 or WP_076262277.1 or WP_076262457.1.
- ATP + Pyridoxal => ADP + H+ + Pyridoxal 5'-phosphate in the cytosol. Pyridoxal kinase (EC 2.7.1.35), encoded by WP_076260057.1.
- 2 H2O + Thiamine diphosphate => H+ + 2 Phosphate + Thiamin in the cytosol. Acidphosphatase (EC 3.1.3.2), no gene assigned.
- 5-amino-1-(5-phospho-D-ribosyl)imidazole + H2O + NAD+ => 4-Amino-2-methyl-5-phosphomethylpyrimidine + 2 Formate + 3 H+ + NADH in the cytosol. 4-amino-2-methyl-5-phosphomethylpyrimidine synthetase, encoded by WP_076259037.1.
- L-Aspartate + H+ => Beta-Alanine + CO2 in the cytosol. Aspartate 1-decarboxylase (EC 4.1.1.15), encoded by WP_076260529.1 or WP_076261186.1 or WP_076261964.1.
- Beta-Alanine + ATP + (R)-Pantoate => AMP + H+ + (R)-Pantothenate + Diphosphate in the cytosol. Pantothenate synthase (EC 6.3.2.1), encoded by WP_076260531.1.
- ATP + (R)-Pantothenate => D-4'-Phosphopantothenate + ADP + H+ in the cytosol. Pantothenate kinase (EC 2.7.1.33), encoded by WP_076259765.1.
- D-4'-Phosphopantothenate + CTP + L-Cysteine => N-((R)-4-Phosphopantothenoyl)-L-cysteine + CMP + H+ + Diphosphate in the cytosol. Phosphopantothenate-cysteine ligase (EC 6.3.2.5), no gene assigned.
- N-((R)-4-Phosphopantothenoyl)-L-cysteine + H+ => CO2 + Pantetheine 4'-phosphate in the cytosol. Phosphopantothenoylcysteine decarboxylase (EC 4.1.1.36), no gene assigned.
- ATP + H+ + Pantetheine 4'-phosphate => Dephospho-CoA + Diphosphate in the cytosol. Pantetheine-phosphate adenylyltransferase (EC 2.7.7.3), encoded by WP_076259843.1.
- ATP + Dephospho-CoA => ADP + CoA + H+ in the cytosol. Dephospho-CoA kinase (EC 2.7.1.24), no gene assigned.
- L-Aspartate + Fumarate => H+ + Iminoaspartate + Succinate in the cytosol. L-aspartate oxidase (EC 1.5.99), encoded by WP_083707119.1.
- Dihydroxyacetone phosphate + Iminoaspartate => 2 H2O + Phosphate + Quinolinate in the cytosol. Quinolinate synthase (EC 2.5.1.72), no gene assigned.
- 2 H+ + 5-Phospho-alpha-D-ribose 1-diphosphate + Quinolinate => CO2 + Nicotinate D-ribonucleotide + Diphosphate in the cytosol. Nicotinate-nucleotide diphosphorylase (carboxylating) (EC 2.4.2.19), encoded by WP_076260635.1.
- Dethiobiotin + 2 Sulfur <=> Biotin + Hydrogen sulfide in the cytosol. Biotin synthase (EC 2.8.1.6), encoded by WP_076259879.1.
- ATP + Cobinamide + H+ <=> Adenosyl cobinamide + Inorganic triphosphate in the cytosol. Cobinamide adenyltransferase (EC 2.5.1.17), encoded by WP_076261215.1.
- ATP + Cob(I)alamin + H+ <=> Adenosylcobalamin + Inorganic triphosphate in the cytosol. Cob(I)alamin adenosyltransferase (EC 2.5.1.17), encoded by WP_076261215.1.
- ATP + Cobinamide + H2O => Adenosyl cobinamide + Phosphate + Diphosphate in the cytosol. Cobinamide adenyltransferase, no gene assigned.
- ATP + Cob(I)alamin + H2O => Adenosylcobalamin + Phosphate + Diphosphate in the cytosol. Cob(I)alamin adenosyltransferase (EC 2.5.1.17), no gene assigned.
- D-Ribulose 5-phosphate => 3,4-dihydroxy-2-butanone 4-phosphate + Formate + H+ in the cytosol. 3,4-Dihydroxy-2-butanone-4-phosphate synthase (EC 4.1.99.12), encoded by WP_083707504.1.
- 4-(1-D-Ribitylamino)-5-aminouracil + 3,4-dihydroxy-2-butanone 4-phosphate => 6,7-Dimethyl-8-(1-D-ribityl)lumazine + 2 H2O + Phosphate in the cytosol. Riboflavin synthase (EC 2.5.1.78), no gene assigned.
- 2 6,7-Dimethyl-8-(1-D-ribityl)lumazine => 4-(1-D-Ribitylamino)-5-aminouracil + Riboflavin in the cytosol. Riboflavin synthase (EC 2.5.1.9), no gene assigned.
- ATP + Riboflavin => ADP + FMN + H+ in the cytosol. Riboflavin kinase (EC 2.7.1.26), encoded by WP_076263210.1.
- ATP + FMN + H+ => FAD + Diphosphate in the cytosol. FMN adenylyltransferase (EC 2.7.7.2), encoded by WP_076263210.1.
- FMN + H+ + NADH => Reduced FMN + NAD+ in the cytosol. FMN reductase (EC 1.5.1.42), encoded by WP_076260041.1 or WP_083707104.1.
- FMN + H+ + NADPH => Reduced FMN + NADP+ in the cytosol. FMN reductase (EC 1.5.1.39), encoded by WP_083707104.1.
- ATP + Dihydropteroate + L-Glutamate => ADP + 7,8-Dihydrofolate + H+ + Phosphate in the cytosol. Dihydrofolate synthase (EC 6.3.2.17), encoded by WP_076263204.1.
- 7,8-Dihydrofolate + H+ + NADPH <=> NADP+ + 5,6,7,8-Tetrahydrofolate in the cytosol. Dihydrofolate reductase (EC 1.5.1.3), encoded by WP_076261168.1.
- D-Erythrose 4-phosphate + H2O + NAD+ <=> 4-Phospho-D-erythronate + 2 H+ + NADH in the cytosol. Erythrose 4-phosphate dehydrogenase (EC 1.2.1.72), no gene assigned.
- 4-Phospho-D-erythronate + NAD+ <=> H+ + NADH + 2-Oxo-3-hydroxy-4-phosphobutanoate in the cytosol. Erythronate 4-phosphate (4per) dehydrogenase (EC 1.1.1.290), encoded by WP_076263396.1.
- L-Glutamate + 2-Oxo-3-hydroxy-4-phosphobutanoate <=> 2-Oxoglutarate + O-Phospho-4-hydroxy-L-threonine in the cytosol. O-Phospho-4-hydroxy-L-threonine:2-oxoglutarate aminotransferase (EC 2.6.1.52), encoded by WP_076263703.1.
- H2O + O-Phospho-4-hydroxy-L-threonine => 4-Hydroxy-L-threonine + Phosphate in the cytosol. 4-Hydroxy-L-threonine synthase (EC 4.2.3.1), encoded by WP_076258348.1.
- 4-Hydroxy-L-threonine + ATP => ADP + H+ + O-Phospho-4-hydroxy-L-threonine in the cytosol. 4-Hydroxy-L-threonine kinase (EC 2.7.1), no gene assigned.
- ATP + L-Cysteine + L-Glutamate => ADP + Gamma-L-Glutamyl-L-cysteine + H+ + Phosphate in the cytosol. Gamma-glutamylcysteine synthetase (EC 6.3.2.2), encoded by WP_076258982.1.
- ATP + Gamma-L-Glutamyl-L-cysteine + Glycine => ADP + Reduced glutathione + H+ + Phosphate in the cytosol. Glutathione synthetase (EC 6.3.2.3), no gene assigned.
- Oxidized glutathione + H+ + NADPH <=> 2 Reduced glutathione + NADP+ in the cytosol. Glutathione oxidoreductase (EC 1.8.1.7), encoded by WP_076258279.1.
- Reduced glutathione + H2O => Cys-Gly + L-Glutamate in the periplasm. Glutathione hydralase (periplasmic) (EC 3.4.19, 3.4.19.13), encoded by WP_076258982.1 or WP_083707303.1.
- GTP + H2O => 2-Amino-4-hydroxy-6-(erythro-1,2,3-trihydroxypropyl)dihydropteridine triphosphate + Formate + H+ in the cytosol. GTP cyclohydrolase I (EC 3.5.4.16), encoded by WP_076260546.1.
- 2-Amino-4-hydroxy-6-(erythro-1,2,3-trihydroxypropyl)dihydropteridine triphosphate + H2O => Dihydroneopterin monophosphate + H+ + Diphosphate in the cytosol. Dihydroneopterin triphosphate pyrophosphatase (EC 3.6.1.67), encoded by WP_076261607.1 or WP_076262210.1 or WP_076262653.1 or WP_076263388.1 or WP_083706975.1.
- Dihydroneopterin monophosphate + H2O => Dihydroneopterin + Phosphate in the cytosol. Dihydroneopterin monophosphate dephosphorylase (EC 3.6.1.-), encoded by WP_076260334.1 or WP_076261607.1 or WP_076262210.1 or WP_076263003.1 or WP_083706975.1.
- GTP + 3 H2O => 2,5-Diamino-6-(ribosylamino)-4-(3H)-pyrimidinone 5'-phosphate + Formate + 2 H+ + Diphosphate in the cytosol. GTP cyclohydrolase II (25drapp) (EC 3.5.4.25), encoded by WP_083707504.1.
- 2,5-Diamino-6-(ribosylamino)-4-(3H)-pyrimidinone 5'-phosphate + H+ + H2O => 5-Amino-6-(5'-phosphoribosylamino)uracil + Ammonium in the cytosol. Diaminohydroxyphosphoribosylaminopryrimidine deaminase (25drapp) (EC 3.5.4.26), encoded by WP_076263905.1.
- 5-Amino-6-(5'-phosphoribosylamino)uracil + H+ + NADPH => 5-Amino-6-(5'-phosphoribitylamino)uracil + NADP+ in the cytosol. 5-amino-6-(5-phosphoribosylamino)uracil reductase (EC 1.1.1.193), encoded by WP_076263905.1.
- 5-Amino-6-(5'-phosphoribitylamino)uracil + H2O => 4-(1-D-Ribitylamino)-5-aminouracil + Phosphate in the cytosol. Pyrimidine phosphatase (EC 3.1.3.-), no gene assigned.
- ATP + GTP => AMP + Guanosine 3'-diphosphate 5'-triphosphate + H+ in the cytosol. GTP diphosphokinase (EC 2.7.6.5), no gene assigned.
- Guanosine 3'-diphosphate 5'-triphosphate + H2O => GTP + Diphosphate in the cytosol. Guanosine 3'-diphosphate 5'-triphosphate 3'-diphosphatase (EC 3.1.7.2), encoded by WP_076259743.1.
- Guanosine 3'-diphosphate 5'-triphosphate + H2O => H+ + Phosphate + Guanosine 3',5'-bis(diphosphate) in the cytosol. Guanosine-5'-triphosphate,3'-diphosphate diphosphatase (EC 3.6.1.40), encoded by WP_076259615.1.
- H2O + Guanosine 3',5'-bis(diphosphate) => GDP + Diphosphate in the cytosol. Guanosine-3',5'-bis(diphosphate) 3'-diphosphatase (EC 3.1.7.2), encoded by WP_076259743.1.
- 4-Methyl-5-(2-hydroxyethyl)-thiazole + ATP => 4-Methyl-5-(2-phosphoethyl)-thiazole + ADP + H+ in the cytosol. Hydroxyethylthiazole kinase (EC 2.7.1.50), no gene assigned.
- 4-Amino-5-hydroxymethyl-2-methylpyrimidine + ATP => 4-Amino-2-methyl-5-phosphomethylpyrimidine + ADP + H+ in the cytosol. Hydroxymethylpyrimidine kinase (ATP) (EC 2.7.1.49), encoded by WP_076259036.1 or WP_076260057.1.
- Chorismate <=> Isochorismate in the cytosol. Isochorismate synthase (EC 5.4.4.2), encoded by WP_076260417.1.
- H2O + Isochorismate => 2,3-Dihydro-2,3-dihydroxybenzoate + Pyruvate in the cytosol. Isochorismatase (EC 3.3.2.1), no gene assigned.
- 2,3-Dihydro-2,3-dihydroxybenzoate + NAD+ <=> 2,3-Dihydroxybenzoate + H+ + NADH in the cytosol. 2,3-dihydro-2,3-dihydroxybenzoate dehydrogenase (EC 1.3.1.28), encoded by WP_083706940.1.
- 2,3-Dihydroxybenzoate + ATP + H+ => (2,3-Dihydroxybenzoyl)adenylate + Diphosphate in the cytosol. 2,3-dihydroxybenzoate adenylate synthase (EC 2.7.7.58), no gene assigned.
- 3 (2,3-Dihydroxybenzoyl)adenylate + 3 L-seryl-AMP => 6 AMP + Enterochelin + 9 H+ in the cytosol. Enterochelin synthase, no gene assigned.
- 3-Methyl-2-oxobutanoate + H2O + 5,10-Methylenetetrahydrofolate => 2-Dehydropantoate + 5,6,7,8-Tetrahydrofolate in the cytosol. 3-methyl-2-oxobutanoate hydroxymethyltransferase (EC 2.1.2.11), no gene assigned.
- 2-Dehydropantoate + H+ + NADPH => NADP+ + (R)-Pantoate in the cytosol. 2-dehydropantoate 2-reductase (EC 1.1.1.169), encoded by WP_076259908.1.
- H2O + NAD+ => AMP + 2 H+ + NMN in the cytosol. NAD diphosphatase (EC 3.6.1.9), encoded by WP_076258464.1 or WP_076262538.1.
- ATP + H+ + NMN => NAD+ + Diphosphate in the cytosol. Nicotinamide-nucleotide adenylyltransferase (EC 2.7.7.18), no gene assigned.
- H2O + NMN => H+ + Nicotinamide + Alpha-D-Ribose 5-phosphate in the cytosol. NMN nucleosidase (EC 3.2.2.14), no gene assigned.
- H2O + Nicotinamide => Nicotinate + Ammonium in the cytosol. Nicotinamidase (EC 3.5.1.19), encoded by WP_076259180.1 or WP_083707068.1.
- ATP + N Ribosylnicotinamide C11H15N2O5 => ADP + H+ + NMN in the cytosol. Ribosylnicotinamide kinase (EC 2.7.1.22), encoded by WP_083707414.1.
- ATP + H+ + L-Serine <=> Diphosphate + L-seryl-AMP in the cytosol. (L-seryl)adenylate synthase, encoded by WP_083706950.1.
- Coproporphyrinogen III + 2 H+ + O2 => 2 CO2 + 2 H2O + Protoporphyrinogen IX in the cytosol. Coproporphyrinogen oxidase (O2 required) (EC 1.3.3.3), encoded by WP_076261014.1.
- 1.5 O2 + Protoporphyrinogen IX => 3 H2O + Protoporphyrin in the cytosol. Protoporphyrinogen oxidase (aerobic) (EC 1.3.3.4), encoded by WP_076258362.1.
- Fe2+ + Protoporphyrin => 2 H+ + Protoheme in the cytosol. Ferrochelatase (EC 4.99.1.1), no gene assigned.
- L-Glutamate 1-semialdehyde <=> 5-Amino-4-oxopentanoate in the cytosol. Glutamate-1-semialdehyde aminotransferase (EC 5.4.3.8), encoded by WP_076260454.1 or WP_076262006.1 or WP_076263593.1.
- 2 5-Amino-4-oxopentanoate => H+ + 2 H2O + Porphobilinogen in the cytosol. Porphobilinogen synthase (EC 4.2.1.24), encoded by WP_076260457.1.
- H2O + 4 Porphobilinogen => Hydroxymethylbilane + 4 Ammonium in the cytosol. Hydroxymethylbilane synthase (EC 4.3.1.8), encoded by WP_083707112.1.
- Hydroxymethylbilane => H2O + Uroporphyrinogen III in the cytosol. Uroporphyrinogen-III synthase (EC 4.2.1.75), encoded by WP_076259635.1 or WP_076260459.1.
- 2 S-Adenosyl-L-methionine + Uroporphyrinogen III => 2 S-Adenosyl-L-homocysteine + Dihydrosirohydrochlorin + H+ in the cytosol. Uroporphyrinogen methyltransferase (EC 2.1.1.107), encoded by WP_076259635.1 or WP_076263994.1.
- Dihydrosirohydrochlorin + NAD+ => H+ + NADH + Sirohydrochlorin in the cytosol. Sirohydrochlorin dehydrogenase (NAD) (EC 1.3.1.76), encoded by WP_076259635.1 or WP_076263994.1.
- Fe2+ + Sirohydrochlorin => 3 H+ + Siroheme in the cytosol. Sirohydrochlorin ferrochelatase (EC 4.99.1.4), encoded by WP_076259635.1 or WP_076263994.1.
- Dihydrosirohydrochlorin + NAD+ => H+ + NADH + Sirohydrochlorin 2 in the cytosol. SHCHD3, encoded by WP_076263994.1.
- 4 H+ + Uroporphyrinogen III => 4 CO2 + Coproporphyrinogen III in the cytosol. Uroporphyrinogen decarboxylase (uroporphyrinogen III) (EC 4.1.1.37), no gene assigned.
- L-Glutamyl-tRNA(Glu) + H+ + NADPH => L-Glutamate 1-semialdehyde + NADP+ + TRNA (Glu) in the cytosol. Glutamyl-tRNA reductase (EC 1.2.1.70), encoded by WP_076260461.1.
- ATP + L-Glutamate + TRNA (Glu) => AMP + L-Glutamyl-tRNA(Glu) + Diphosphate in the cytosol. Glutamyl-tRNA synthetase (EC 6.1.1.24), encoded by WP_076259973.1.
- O2 + Pyridoxine 5'-phosphate => Hydrogen peroxide + Pyridoxal 5'-phosphate in the cytosol. Pyridoxine 5'-phosphate oxidase (EC 1.4.3.5), encoded by WP_076263733.1.
- H2O + Pyridoxine 5'-phosphate => Phosphate + Pyridoxine in the cytosol. Pyridoxine 5-phosphate phosphatase (EC 3.1.3.74), encoded by WP_076259897.1 or WP_076260057.1 or WP_076262457.1.
- ATP + Pyridoxine => ADP + H+ + Pyridoxine 5'-phosphate in the cytosol. Pyridoxine kinase (EC 2.7.1.35), encoded by WP_076260057.1.